One subsystem of AGORA2 Selenomonas noxia F0398, a genome-scale metabolic model of Selenomonas noxia F0398, version 2.01: 10 reactions and 7 genes.

- ATP + Nicotinamide adenine dinucleotide => ADP + proton + Nicotinamide adenine dinucleotide phosphate in the cytosol. NAD Kinase (EC 2.7.1.23), encoded by HMPREF9432_RS05040.
- dTTP + Nicotinamide adenine dinucleotide => dTDP + proton + Nicotinamide adenine dinucleotide phosphate in the cytosol. NAD kinase (dTTP) (EC 2.7.1.23), encoded by HMPREF9432_RS05040.
- hydrogenphosphate + N-Ribosylnicotinamide <=> proton + Nicotinamide + alpha-D-Ribose 1-phosphate in the cytosol. Purine-Nucleoside Phosphorylase (EC 2.4.2.-, 2.4.2.1), encoded by HMPREF9432_RS00745.
- Water + Nicotinamide => Nicotinate + Ammonium in the cytosol. nicotinamidase (EC 3.5.1.19), encoded by HMPREF9432_RS06425.
- proton + Nicotinate + 5-Phospho-alpha-D-ribose 1-diphosphate => Nicotinate D-ribonucleotide + Diphosphate in the cytosol. NAPRTase (EC 2.4.2.11), encoded by HMPREF9432_RS05175.
- ATP + proton + Nicotinate D-ribonucleotide => Deamino-NAD+ + Diphosphate in the cytosol. Nicotinate-Nucleotide Adenylyltransferase (EC 2.7.7.1, 2.7.7.18), encoded by HMPREF9432_RS03410.
- ATP + Deamino-NAD+ + Ammonium => AMP + proton + Nicotinamide adenine dinucleotide + Diphosphate in the cytosol. NAD synthase (nh3) (EC 6.3.1.5, 6.3.5.1), encoded by HMPREF9432_RS00715.
- ATP + Deamino-NAD+ + L-glutamine + Water => AMP + L-glutamate + proton + Nicotinamide adenine dinucleotide + Diphosphate in the cytosol. NAD Synthase (Glutamine-Hydrolysing) (EC 6.3.5.1), encoded by HMPREF9432_RS00715.
- 5,6-Dimethylbenzimidazole + Nicotinate D-ribonucleotide => N1-(5-Phospho-alpha-D-ribosyl)-5,6-dimethylbenzimidazole + proton + Nicotinate in the cytosol. Nicotinate-nucleotide dimethylbenzimidazole phosphoribosyltransferase (EC 2.4.2.21), encoded by HMPREF9432_RS05255.
- proton + Nicotinate + alpha-D-Ribose 1-phosphate <=> Nicotinate D-ribonucleoside + hydrogenphosphate in the cytosol. nucleotide phosphatase (EC 2.4.2.1), encoded by HMPREF9432_RS00745.

Subsystem: NAD metabolism